Pantothenate and CoA biosynthesis - Ponticoccus alexandrii
KEGG pathway palx00770
Organism: Ponticoccus alexandrii (Prokaryotes > Bacteria > Alphaproteobacteria > Ponticoccus)
Genes are placed on KEGG's reference pathway by orthology. The organism may not use every step.
Class: Metabolism > Metabolism of cofactors and vitamins

Coenzyme A biosynthesis, pantothenate => CoA (module M00120, complete in this genome)
(1) Pantothenate => D-4'-Phosphopantothenate. ATP + Pantothenate <=> ADP + D-4'-Phosphopantothenate (R03018, EC 2.7.1.33). Catalysed by type III pantothenate kinase: GQA70_10930.
(2) D-4'-Phosphopantothenate => (R)-4'-Phosphopantothenoyl-L-cysteine. CTP + D-4'-Phosphopantothenate + L-Cysteine <=> CMP + Diphosphate + (R)-4'-Phosphopantothenoyl-L-cysteine (R04231, EC 6.3.2.5). Catalysed by phosphopantothenoylcysteine decarboxylase / phosphopantothenate---cysteine ligase: coaBC (GQA70_16245).
(3) (R)-4'-Phosphopantothenoyl-L-cysteine => Pantetheine 4'-phosphate. (R)-4'-Phosphopantothenoyl-L-cysteine <=> Pantetheine 4'-phosphate + CO2 (R03269, EC 4.1.1.36). Catalysed by phosphopantothenoylcysteine decarboxylase / phosphopantothenate---cysteine ligase: coaBC.
(4) Pantetheine 4'-phosphate <=> Dephospho-CoA. ATP + Pantetheine 4'-phosphate <=> Diphosphate + Dephospho-CoA (R03035, EC 2.7.7.3). Catalysed by pantetheine-phosphate adenylyltransferase: coaD (GQA70_11870).
(5) Dephospho-CoA => CoA. ATP + Dephospho-CoA <=> ADP + CoA (R00130, EC 2.7.1.24). Catalysed by dephospho-CoA kinase: GQA70_19390.

Pyrimidine degradation, uracil => beta-alanine, thymine => 3-aminoisobutanoate (module M00046, complete in this genome)
(1) Uracil <=> 5,6-Dihydrouracil. 5,6-Dihydrouracil + NAD+ <=> Uracil + NADH + H+ (R00977, EC 1.3.1.1). Catalysed by dihydropyrimidine dehydrogenase (NAD+) subunit PreT: GQA70_14915; dihydropyrimidine dehydrogenase (NAD+) subunit PreA: preA (GQA70_14925).
(2) 5,6-Dihydrouracil => 3-Ureidopropionate. 5,6-Dihydrouracil + H2O <=> 3-Ureidopropionate (R02269, EC 3.5.2.2). Catalysed by dihydropyrimidinase: hydA (GQA70_09780), hydA (GQA70_14950).
(3) 3-Ureidopropionate => beta-Alanine. 3-Ureidopropionate + H2O <=> beta-Alanine + CO2 + Ammonia (R00905, EC 3.5.1.6). Catalysed by beta-ureidopropionase / N-carbamoyl-L-amino-acid hydrolase: GQA70_02985, GQA70_14940.
(4) New starting compound: Thymine => (R)-5,6-Dihydrothymine. (R)-5,6-Dihydrothymine + NAD+ <=> Thymine + NADH + H+ (R11026, EC 1.3.1.1). Catalysed by dihydropyrimidine dehydrogenase (NAD+) subunit PreT: GQA70_14915; dihydropyrimidine dehydrogenase (NAD+) subunit PreA: preA.
(5) (R)-5,6-Dihydrothymine => (R)-3-Ureidoisobutyrate. (R)-5,6-Dihydrothymine + H2O <=> (R)-3-Ureidoisobutyrate (R03055, EC 3.5.2.2). Catalysed by dihydropyrimidinase: hydA.
(6) (R)-3-Ureidoisobutyrate => (R)-3-Amino-2-methylpropanoate. (R)-3-Ureidoisobutyrate + H2O <=> (R)-3-Amino-2-methylpropanoate + CO2 + Ammonia (R04666, EC 3.5.1.6). Catalysed by beta-ureidopropionase / N-carbamoyl-L-amino-acid hydrolase: GQA70_02985, GQA70_14940.

Pantothenate biosynthesis, valine/L-aspartate => pantothenate (module M00119, partly present)
(1) L-Valine <=> 3-Methyl-2-oxobutanoic acid. L-Valine + 2-Oxoglutarate <=> 3-Methyl-2-oxobutanoic acid + L-Glutamate (R01214, EC 2.6.1.42). Catalysed by branched-chain amino acid aminotransferase: GQA70_02970, GQA70_11635, GQA70_15855.
(2) 3-Methyl-2-oxobutanoic acid => 2-Dehydropantoate. 5,10-Methylenetetrahydrofolate + 3-Methyl-2-oxobutanoic acid + H2O <=> Tetrahydrofolate + 2-Dehydropantoate (R01226, EC 2.1.2.11). Catalysed by 3-methyl-2-oxobutanoate hydroxymethyltransferase: panB (GQA70_17940).
(3) 2-Dehydropantoate <=> (R)-Pantoate. (R)-Pantoate + NADP+ <=> 2-Dehydropantoate + NADPH + H+ (R02472, EC 1.1.1.169). Catalysed by 2-dehydropantoate 2-reductase: GQA70_00520.
(4) New starting compound: L-Aspartate => beta-Alanine. Reaction R00489. No gene is listed for this step.
(5) (R)-Pantoate + beta-Alanine => Pantothenate. ATP + (R)-Pantoate + beta-Alanine <=> AMP + Diphosphate + Pantothenate (R02473, EC 6.3.2.1). Catalysed by pantoate--beta-alanine ligase: GQA70_17935.

Further reactions
* 3-Aminopropanal => beta-Alanine. 3-Aminopropanal + NAD+ + H2O <=> beta-Alanine + NADH + H+ (R00904, EC 1.2.1.3). Catalysed by aldehyde dehydrogenase (NAD+): GQA70_03285, GQA70_23510.
* Pantetheine 4'-phosphate <=> Dephospho-CoA. Dephospho-CoA + H2O <=> Pantetheine 4'-phosphate + AMP (R03036, EC 3.6.1.9). Catalysed by nucleoside triphosphate diphosphatase: mazG (GQA70_07925).
* CoA + Apo-[acyl-carrier protein] => Acyl-carrier protein + Adenosine 3',5'-bisphosphate. CoA + Apo-[acyl-carrier protein] <=> Adenosine 3',5'-bisphosphate + Acyl-carrier protein (R01625, EC 2.7.8.7). Catalysed by holo-[acyl-carrier protein] synthase: GQA70_04535.
* Pyruvate => (S)-2-Acetolactate. (S)-2-Acetolactate + CO2 <=> 2 Pyruvate (R00226, EC 2.2.1.6). Catalysed by acetolactate synthase I/II/III large subunit: GQA70_04480, GQA70_22025, GQA70_09530; acetolactate synthase I/III small subunit: ilvN (GQA70_09560).
* (S)-2-Acetolactate => (R)-2,3-Dihydroxy-3-methylbutanoate. (R)-2,3-Dihydroxy-3-methylbutanoate + NADP+ <=> (S)-2-Acetolactate + NADPH + H+ (R04439, EC 1.1.1.86). Catalysed by ketol-acid reductoisomerase: ilvC (GQA70_11305).
* (R)-2,3-Dihydroxy-3-methylbutanoate => 3-Methyl-2-oxobutanoic acid. (R)-2,3-Dihydroxy-3-methylbutanoate <=> 3-Methyl-2-oxobutanoic acid + H2O (R04441, EC 4.2.1.9). Catalysed by dihydroxy-acid dehydratase: ilvD (GQA70_03430).
* Pantetheine => Pantetheine 4'-phosphate. ATP + Pantetheine <=> ADP + Pantetheine 4'-phosphate (R02971, EC 2.7.1.33). Catalysed by type III pantothenate kinase: GQA70_10930.
* N-((R)-Pantothenoyl)-L-cysteine => (R)-4'-Phosphopantothenoyl-L-cysteine. ATP + N-((R)-Pantothenoyl)-L-cysteine <=> ADP + (R)-4'-Phosphopantothenoyl-L-cysteine (R04391, EC 2.7.1.33). Catalysed by type III pantothenate kinase: GQA70_10930.

Modules complete in this genome
* Valine/isoleucine biosynthesis, pyruvate => valine / 2-oxobutanoate => isoleucine (M00019)
* Pyrimidine degradation, uracil => beta-alanine, thymine => 3-aminoisobutanoate (M00046)
* Coenzyme A biosynthesis, pantothenate => CoA (M00120)
